Organism: Halioglobus maricola IMCC14385, genome GCF_009388985.1 (Gammaproteobacteria); 10 of 18 orthologous groups of one pathway present.

- GlpA, Glycerol-3-phosphate dehydrogenase (COG0578; EC 1.1.5.3): EY643_RS00390 (WP_152660339.1, 398 aa), EY643_RS17850 (WP_153240519.1, 536 aa)
  a quinone + sn-glycerol 3-phosphate = dihydroxyacetone phosphate + a quinol
- GpsA, Glycerol-3-phosphate dehydrogenase (COG0240; EC 1.1.1.94): EY643_RS10480 (WP_152662159.1, 338 aa), EY643_RS17400 (WP_153240432.1, 334 aa)
  (1) sn-glycerol 3-phosphate + NAD(+) = dihydroxyacetone phosphate + NADH + H(+). (2) sn-glycerol 3-phosphate + NADP(+) = dihydroxyacetone phosphate + NADPH + H(+)
- HMG1, Hydroxymethylglutaryl-CoA reductase (COG1257; EC 1.1.1.34): EY643_RS05805 (WP_152661307.1, 394 aa)
  (R)-mevalonate + 2 NADP(+) + CoA = (3S)-3-hydroxy-3-methylglutaryl-CoA + 2 NADPH + 2 H(+)
- Dxr, 1-deoxy-D-xylulose 5-phosphate reductoisomerase (COG0743; EC 1.1.1.267): EY643_RS14060 (WP_153239826.1, 396 aa)
  2-C-methyl-D-erythritol 4-phosphate + NADP(+) = 1-deoxy-D-xylulose 5-phosphate + NADPH + H(+)
- IspA, Geranylgeranyl pyrophosphate synthase (COG0142; EC 2.5.1.10): EY643_RS02870 (WP_152660790.1, 291 aa), EY643_RS16435 (WP_153240247.1, 320 aa)
  isopentenyl diphosphate + (2E)-geranyl diphosphate = (2E,6E)-farnesyl diphosphate + diphosphate
- IspD, 2-C-methyl-D-erythritol 4-phosphate cytidylyltransferase (COG1211; EC 2.7.7.60): EY643_RS07595 (WP_240732855.1, 237 aa)
  2-C-methyl-D-erythritol 4-phosphate + CTP + H(+) = 4-CDP-2-C-methyl-D-erythritol + diphosphate
- IspE, 4-diphosphocytidyl-2-C-methyl-D-erythritol 2-phosphate synthase (COG1947; EC 2.7.1.148): EY643_RS03635 (WP_152660917.1, 278 aa)
  4-CDP-2-C-methyl-D-erythritol + ATP = 4-CDP-2-C-methyl-D-erythritol 2-phosphate + ADP + H(+)
- IspF, 2-C-methyl-D-erythritol 2,4-cyclodiphosphate synthase (COG0245; EC 4.6.1.12): EY643_RS07600 (WP_152661634.1, 159 aa)
  4-CDP-2-C-methyl-D-erythritol 2-phosphate = 2-C-methyl-D-erythritol 2,4-cyclic diphosphate + CMP
- IspG, 4-hydroxy-3-methylbut-2-enyl diphosphate synthase IspG/GcpE (COG0821; EC 1.17.7.1;EC 1.17.7.3): EY643_RS05190 (WP_153240914.1, 376 aa)
  (2E)-4-hydroxy-3-methylbut-2-enyl diphosphate + 2 oxidized [2Fe-2S]-[ferredoxin] + H2O = 2-C-methyl-D-erythritol 2,4-cyclic diphosphate + 2 reduced [2Fe-2S]-[ferredoxin] + H(+); (2E)-4-hydroxy-3-methylbut-2-enyl diphosphate + oxidized [flavodoxin] + H2O + 2 H(+) = 2-C-methyl-D-erythritol 2,4-cyclic diphosphate + reduced [flavodoxin]
- IspH, 4-Hydroxy-3-methylbut-2-enyl diphosphate reductase IspH (COG0761; EC 1.17.7.4): EY643_RS03780 (WP_152660939.1, 316 aa)
  (1) isopentenyl diphosphate + 2 oxidized [2Fe-2S]-[ferredoxin] + H2O = (2E)-4-hydroxy-3-methylbut-2-enyl diphosphate + 2 reduced [2Fe-2S]-[ferredoxin] + 2 H(+). (2) dimethylallyl diphosphate + 2 oxidized [2Fe-2S]-[ferredoxin] + H2O = (2E)-4-hydroxy-3-methylbut-2-enyl diphosphate + 2 reduced [2Fe-2S]-[ferredoxin] + 2 H(+)
Not found in this genome: DAK1 (COG2376), GldA (COG0371), PksG (COG3425), ERG12 (COG1577), ERG8 (COG3890), MVD1 (COG3407), Idi (COG1443), LldD (COG1304)

Pathway or system: Isoprenoid biosynthesis.
